# O-Antigen nucleotide sugar biosynthesis - Halopseudomonas pelagia
KEGG pathway hpeg00541
Organism: Halopseudomonas pelagia (Prokaryotes > Bacteria > other Gammaproteobacteria > Halopseudomonas)
The steps and any description are KEGG's general ones. This genome's genes are matched to them by orthology.
Class: Metabolism > Glycan biosynthesis and metabolism

## UDP-QuiNAc biosynthesis, UDP-GlcNAc => UDP-QuiNAc (module M01009, complete in this genome)
Step 1: UDP-N-acetyl-alpha-D-glucosamine => UDP-2-acetamido-4-dehydro-2,6-dideoxyglucose. UDP-N-acetyl-alpha-D-glucosamine <=> UDP-2-acetamido-4-dehydro-2,6-dideoxyglucose + H2O (R10266, EC 4.2.1.135). Catalysed by UDP-N-acetylglucosamine 4,6-dehydratase: EAO82_15670.
Step 2: UDP-2-acetamido-4-dehydro-2,6-dideoxyglucose => UDP-2-acetamido-2,6-dideoxy-alpha-D-glucose. UDP-2-acetamido-4-dehydro-2,6-dideoxyglucose + NADPH + H+ <=> UDP-2-acetamido-2,6-dideoxy-alpha-D-glucose + NADP+ (R12556, EC 1.1.1.426). Catalysed by UDP-N-acetyl-alpha-D-quinovosamine dehydrogenase: EAO82_15820. Alternatively: UDP-2-acetamido-4-dehydro-2,6-dideoxyglucose + NADH + H+ <=> UDP-2-acetamido-2,6-dideoxy-alpha-D-glucose + NAD+ (R12760, EC 1.1.1.426). Catalysed by UDP-N-acetyl-alpha-D-quinovosamine dehydrogenase: EAO82_15820.

## GDP-L-Fuc biosynthesis, GDP-Man => GDP-L-Fuc (module M01016, complete in this genome)
Step 1: GDP-mannose => GDP-4-dehydro-6-deoxy-D-mannose. GDP-mannose <=> GDP-4-dehydro-6-deoxy-D-mannose + H2O (R00888, EC 4.2.1.47). Catalysed by GDPmannose 4,6-dehydratase: gmd (EAO82_04230).
Step 2: GDP-4-dehydro-6-deoxy-D-mannose => GDP-L-fucose. GDP-L-fucose + NADP+ <=> GDP-4-dehydro-6-deoxy-D-mannose + NADPH + H+ (R05692, EC 1.1.1.271). Catalysed by GDP-L-fucose synthase: EAO82_04225.

## Further reactions
  UDP-N-acetyl-alpha-D-glucosamine => UDP-2-acetamido-2,6-dideoxy-beta-L-arabino-hexos-4-ulose. UDP-N-acetyl-alpha-D-glucosamine <=> UDP-2-acetamido-2,6-dideoxy-beta-L-arabino-hexos-4-ulose + H2O (R09697, EC 4.2.1.115). Catalysed by UDP-N-acetylglucosamine 4,6-dehydratase: EAO82_15830.
  UDP-glucose => UDP-glucuronate. UDP-glucose + H2O + 2 NAD+ <=> UDP-glucuronate + 2 NADH + 2 H+ (R00286, EC 1.1.1.22). Catalysed by UDPglucose 6-dehydrogenase: EAO82_15705, EAO82_15800, EAO82_00290, EAO82_04245.
  D-Glucose 1-phosphate <=> CDP-glucose. CTP + D-Glucose 1-phosphate <=> Diphosphate + CDP-glucose (R00956, EC 2.7.7.33). Catalysed by glucose-1-phosphate cytidylyltransferase: rfbF (EAO82_20330).
  CDP-4-dehydro-6-deoxy-D-glucose => CDP-4-dehydro-3,6-dideoxy-D-glucose. CDP-4-dehydro-3,6-dideoxy-D-glucose + NAD+ + H2O <=> CDP-4-dehydro-6-deoxy-D-glucose + NADH + H+ (R03391, EC 1.17.1.1). Catalysed by CDP-4-dehydro-6-deoxyglucose reductase, E3: EAO82_20750.
  CDP-4-dehydro-6-deoxy-D-glucose => CDP-4-dehydro-3,6-dideoxy-D-glucose. CDP-4-dehydro-3,6-dideoxy-D-glucose + NADP+ + H2O <=> CDP-4-dehydro-6-deoxy-D-glucose + NADPH + H+ (R03392, EC 1.17.1.1). Catalysed by CDP-4-dehydro-6-deoxyglucose reductase, E3: EAO82_20750.
  dTDP-4-oxo-6-deoxy-D-glucose <=> dTDP-4-dehydro-beta-L-rhamnose (R06514, EC 5.1.3.13). Catalysed by dTDP-4-dehydrorhamnose 3,5-epimerase: rfbC (EAO82_20320).
  dTDP-4-dehydro-beta-L-rhamnose => dTDP-L-rhamnose. dTDP-L-rhamnose + NADP+ <=> dTDP-4-dehydro-beta-L-rhamnose + NADPH + H+ (R02777, EC 1.1.1.133). Catalysed by dTDP-4-dehydrorhamnose reductase: EAO82_15835, EAO82_03725.
  UDP-N-acetyl-alpha-D-glucosamine <=> UDP-N-acetyl-D-mannosamine (R00420, EC 5.1.3.14). Catalysed by UDP-N-acetylglucosamine 2-epimerase (non-hydrolysing): EAO82_15825.
  D-Mannose 1-phosphate <=> GDP-mannose. GTP + D-Mannose 1-phosphate <=> Diphosphate + GDP-mannose (R00885, EC 2.7.7.13). Catalysed by mannose-1-phosphate guanylyltransferase: EAO82_04200.
  D-Glucose 1-phosphate <=> UDP-glucose. UTP + D-Glucose 1-phosphate <=> Diphosphate + UDP-glucose (R00289, EC 2.7.7.9). Catalysed by UTP--glucose-1-phosphate uridylyltransferase: galU (EAO82_15805).
  N-Acetyl-alpha-D-glucosamine 1-phosphate => UDP-N-acetyl-alpha-D-glucosamine. UTP + N-Acetyl-alpha-D-glucosamine 1-phosphate <=> Diphosphate + UDP-N-acetyl-alpha-D-glucosamine (R00416, EC 2.7.7.23). Catalysed by bifunctional UDP-N-acetylglucosamine pyrophosphorylase / glucosamine-1-phosphate N-acetyltransferase: glmU (EAO82_02150).

## Other genes on the map
  galE (EAO82_15675): UDP-glucose 4-epimerase GalE [K01784; EC 5.1.3.2]
  EAO82_01640: SDR family oxidoreductase [K01784; EC 5.1.3.2]
  EAO82_15710: NAD-dependent epimerase [K08679; EC 5.1.3.6]
  EAO82_00295: NAD-dependent epimerase [K08679; EC 5.1.3.6]
  EAO82_15785: phosphomannomutase CpsG [K01840; EC 5.4.2.8]

## Modules complete in this genome
  CMP-KDO biosynthesis, ribulose-5P => CMP-KDO (M00063)
  GDP-L-Fuc biosynthesis, GDP-Man => GDP-L-Fuc (M01016)
  UDP-QuiNAc biosynthesis, UDP-GlcNAc => UDP-QuiNAc (M01009)
